Organism: Spirochaeta lutea. Proteins placed by automatic annotation (unreviewed entries).

Sub-pathway: D-glyceraldehyde 3-phosphate and acetaldehyde from 2-deoxy-alpha-D-ribose 1-phosphate
Step 2 of 2: deoxyribose-phosphate aldolase (EC 4.1.2.4). Genes: deoC (DC28_02280, A0A098R039)
  2-deoxy-D-ribose 5-phosphate = D-glyceraldehyde 3-phosphate + acetaldehyde [RHEA:12821]

Pathway: 2-deoxy-D-ribose 1-phosphate degradation (carbohydrate degradation) in Spirochaeta lutea.
